Pathway: Alanine, aspartate and glutamate metabolism - Imperialibacter roseus
KEGG pathway iro00250
Organism: Imperialibacter roseus (Prokaryotes > Bacteria > Bacteroidota > Imperialibacter)
Projected from a reference pathway through KEGG orthologs, so not all of it need apply to this organism.
Only part of this genome's gene assignments is listed here.
Class: Metabolism > Amino acid metabolism

Reactions
- 4-Aminobutanoate <=> Succinate semialdehyde. 4-Aminobutanoate + 2-Oxoglutarate <=> Succinate semialdehyde + L-Glutamate (R01648, EC 2.6.1.19). Catalysed by 4-aminobutyrate aminotransferase / (S)-3-amino-2-methylpropionate transaminase / 5-aminovalerate transaminase: RT717_12095.
- L-Glutamate <=> Ammonia + 2-Oxoglutarate. L-Glutamate + NADP+ + H2O <=> 2-Oxoglutarate + Ammonia + NADPH + H+ (R00248, EC 1.4.1.13, 1.4.1.4). Catalysed by glutamate dehydrogenase (NADP+): gdhA (RT717_23965); glutamate synthase (NADPH) large chain: gltB (RT717_25435).
- L-Glutamine + 2-Oxoglutarate => L-Glutamate. 2 L-Glutamate + NADP+ <=> L-Glutamine + 2-Oxoglutarate + NADPH + H+ (R00114, EC 1.4.1.13). Catalysed by glutamate synthase (NADPH) large chain: gltB.
- L-Glutamine => Ammonia + L-Glutamate. L-Glutamine + H2O <=> L-Glutamate + Ammonia (R00256, EC 6.3.5.5). Catalysed by carbamoyl-phosphate synthase large subunit: carB (RT717_27150); carbamoyl-phosphate synthase small subunit: carA (RT717_18970).
- L-Glutamine => Carbamoyl phosphate. 2 ATP + L-Glutamine + HCO3- + H2O <=> 2 ADP + Orthophosphate + L-Glutamate + Carbamoyl phosphate (R00575, EC 6.3.5.5). Catalysed by carbamoyl-phosphate synthase large subunit: carB; carbamoyl-phosphate synthase small subunit: carA.
- 2-Oxoglutaramate => 2-Oxoglutarate. 2-Oxoglutaramate + H2O <=> 2-Oxoglutarate + Ammonia (R00269, EC 3.5.1.3). Catalysed by omega-amidase: RT717_27840.
- L-Glutamine => D-Glucosamine 6-phosphate. L-Glutamine + D-Fructose 6-phosphate <=> L-Glutamate + D-Glucosamine 6-phosphate (R00768, EC 2.6.1.16). Catalysed by glutamine---fructose-6-phosphate transaminase (isomerizing): glmS (RT717_27010).
- (S)-1-Pyrroline-5-carboxylate <=> L-Glutamate. (S)-1-Pyrroline-5-carboxylate + NAD+ + 2 H2O <=> L-Glutamate + NADH + H+ (R00707, EC 1.2.1.88). Catalysed by 1-pyrroline-5-carboxylate dehydrogenase: pruA (RT717_25610).
- (S)-1-Pyrroline-5-carboxylate <=> L-Glutamate. (S)-1-Pyrroline-5-carboxylate + NADP+ + 2 H2O <=> L-Glutamate + NADPH + H+ (R00708, EC 1.2.1.88). Catalysed by 1-pyrroline-5-carboxylate dehydrogenase: pruA.
- 2-Oxosuccinamate => Oxaloacetate. 2-Oxosuccinamate + H2O <=> Oxaloacetate + Ammonia (R00348, EC 3.5.1.3). Catalysed by omega-amidase: RT717_27840.
- L-Aspartate <=> L-Asparagine. ATP + L-Aspartate + L-Glutamine + H2O <=> AMP + Diphosphate + L-Asparagine + L-Glutamate (R00578, EC 6.3.5.4). Catalysed by asparagine synthase (glutamine-hydrolysing): asnB (RT717_21075), asnB (RT717_24420), asnB (RT717_24665).
- N6-(1,2-Dicarboxyethyl)-AMP => Fumarate. N6-(1,2-Dicarboxyethyl)-AMP <=> Fumarate + AMP (R01083, EC 4.3.2.2). Catalysed by adenylosuccinate lyase: purB (RT717_20495).
- L-Aspartate => N-(L-Arginino)succinate. ATP + L-Citrulline + L-Aspartate <=> AMP + Diphosphate + N-(L-Arginino)succinate (R01954, EC 6.3.4.5). Catalysed by argininosuccinate synthase: argG (RT717_03415).
- N-(L-Arginino)succinate => Fumarate. N-(L-Arginino)succinate <=> Fumarate + L-Arginine (R01086, EC 4.3.2.1). Catalysed by argininosuccinate lyase: argH (RT717_03455).
